Inositol phosphate metabolism in Sphingobium amiense NBRC 102518
Subsystem of AGORA2 Sphingobium amiense NBRC 102518, a genome-scale metabolic model of Sphingobium amiense NBRC 102518, version 2.01. It holds 3 reactions and 2 genes.

reaction | equation | compartment | EC | gene rule | PMID
Myo-Inositol 1-Phosphatase | H2O + 1D-myo-inositol 1-phosphate(2-) => myo-inositol + phosphate | cytosol | 3.1.3.25 | SAM01S_RS02860 or SAM01S_RS02195 | -
Myo-Inositol 3-Phosphatase | H2O + 1D-myo-inositol 3-phosphate(2-) => myo-inositol + phosphate | cytosol | 3.1.3.25 | SAM01S_RS02195 or SAM01S_RS02860 | -
Myo-Inositol 4-Phosphatase | H2O + 1D-myo-inositol 4-phosphate(2-) => myo-inositol + phosphate | cytosol | 3.1.3.25 | SAM01S_RS02860 or SAM01S_RS02195 | -

Genes: SAM01S_RS02860, SAM01S_RS02195